EMBL GEMs Pedobacter ruber DSM 24536: Nucleotide Salvage Pathway
Organism: Pedobacter ruber DSM 24536
92 reactions and 45 genes.
The model file names no subsystems; reactions are grouped by the subsystem or pathway that their identifiers have in BiGG, VMH, KEGG or MetaCyc, so a group may be only a fragment of its pathway.

1. Adenylate kinase (ADK1), EC 2.7.4.3
   AMP + ATP <=> 2 ADP  (cytosol)
   Genes: WP_090698600.1

2. Adentylate kinase (GTP) (ADK3), EC 2.7.4.4
   AMP + GTP <=> ADP + GDP  (cytosol)
   Genes: WP_090698600.1 or WP_090702798.1

3. AMP nucleosidase (AMPN), EC 3.2.2.4
   AMP + H2O => Adenine + Alpha-D-Ribose 5-phosphate  (cytosol)
   Genes: WP_090699382.1

4. Adenine deaminase (ADD), EC 3.5.4.2
   Adenine + H+ + H2O => Hypoxanthine + Ammonium  (cytosol)
   Genes: WP_090704617.1 or WP_090704911.1

5. Hypoxanthine dehydrogenase (HXAND), EC 1.17.1.4
   H2O + Hypoxanthine + Nicotinamide adenine dinucleotide => H+ + Nicotinamide adenine dinucleotide - reduced + Xanthine  (cytosol)
   Genes: WP_090704532.1

6. Purine-nucleoside phosphorylase (Xanthosine) (PUNP7), EC 2.4.2.1
   Phosphate + Xanthosine <=> Alpha-D-Ribose 1-phosphate + Xanthine  (cytosol)
   Genes: WP_090704571.1

7. Purine-nucleoside phosphorylase (Adenosine) (PUNP1), EC 2.4.2.1
   Adenosine + Phosphate <=> Adenine + Alpha-D-Ribose 1-phosphate  (cytosol)
   Genes: WP_090704571.1

8. Adenine phosphoribosyltransferase (ADPT), EC 2.4.2.8
   Adenine + 5-Phospho-alpha-D-ribose 1-diphosphate => AMP + Diphosphate  (cytosol)
   Genes: WP_090700890.1

9. Purine-nucleoside phosphorylase (Deoxyadenosine) (PUNP2), EC 2.4.2.1
   Deoxyadenosine + Phosphate <=> 2-Deoxy-D-ribose 1-phosphate + Adenine  (cytosol)
   Genes: WP_090704571.1

10. Deoxyuridine phosphorylase (DURIPP), EC 2.4.2.4
   Deoxyuridine + Phosphate <=> 2-Deoxy-D-ribose 1-phosphate + Uracil  (cytosol)
   Genes: WP_090699835.1 or WP_090704571.1

11. Purine-nucleoside phosphorylase (Deoxyguanosine) (PUNP4), EC 2.4.2.4
   Deoxyguanosine + Phosphate <=> 2-Deoxy-D-ribose 1-phosphate + Guanine  (cytosol)
   Genes: WP_090704571.1

12. Purine-nucleoside phosphorylase (Deoxyinosine) (PUNP6), EC 2.4.2.4
   Deoxyinosine + Phosphate <=> 2-Deoxy-D-ribose 1-phosphate + Hypoxanthine  (cytosol)
   Genes: WP_090704571.1

13. Thymidine phosphorylase (TMDPP), EC 2.4.2.4
   Phosphate + Thymidine <=> 2-Deoxy-D-ribose 1-phosphate + Thymine  (cytosol)
   Genes: WP_090699835.1

14. Hypoxanthine phosphoribosyltransferase (Hypoxanthine) (HXPRT), EC 2.4.2.8
   Hypoxanthine + 5-Phospho-alpha-D-ribose 1-diphosphate => IMP + Diphosphate  (cytosol)
   Genes: WP_090703376.1

15. 5'-nucleotidase (IMP) (NTD11), EC 3.1.3.5
   H2O + IMP => Inosine + Phosphate  (cytosol)
   Genes: WP_090706324.1

16. Purine-nucleoside phosphorylase (Inosine) (PUNP5), EC 2.4.2.15
   Inosine + Phosphate <=> Hypoxanthine + Alpha-D-Ribose 1-phosphate  (cytosol)
   Genes: WP_090704571.1

17. Purine-nucleoside phosphorylase (Guanosine) (PUNP3), EC 2.4.2.15
   Guanosine + Phosphate <=> Guanine + Alpha-D-Ribose 1-phosphate  (cytosol)
   Genes: WP_090704571.1

18. Guanine deaminase (GUAD), EC 3.5.4.3
   Guanine + H+ + H2O => Ammonium + Xanthine  (cytosol)
   Genes: WP_090700823.1 or WP_090705156.1

19. Xanthine dehydrogenase (XAND), EC 1.17.1.4
   H2O + Nicotinamide adenine dinucleotide + Xanthine => H+ + Nicotinamide adenine dinucleotide - reduced + Urate  (cytosol)
   Genes: WP_090704532.1

20. Guanine phosphoribosyltransferase (GUAPRT), EC 2.4.2.8
   Guanine + 5-Phospho-alpha-D-ribose 1-diphosphate => GMP + Diphosphate  (cytosol)
   Genes: WP_090700890.1 or WP_090703376.1

21. Guanylate kinase (GMP:ATP) (GK1), EC 2.7.4.8
   ATP + GMP <=> ADP + GDP  (cytosol)
   Genes: WP_090702798.1

22. 5'-nucleotidase (GMP) (NTD9), EC 3.1.3.5
   GMP + H2O => Guanosine + Phosphate  (cytosol)
   Genes: WP_090705510.1 or WP_090706324.1

23. Pyrimidine-nucleoside phosphorylase (uracil) (PYNP2r), EC 2.4.2.3
   Phosphate + Uridine <=> Alpha-D-Ribose 1-phosphate + Uracil  (cytosol)
   Genes: WP_090705908.1

24. Uracil phosphoribosyltransferase (UPPRT), EC 2.4.2.9
   5-Phospho-alpha-D-ribose 1-diphosphate + Uracil => Diphosphate + UMP  (cytosol)
   Genes: WP_090700465.1 or WP_090706949.1

25. 5'-nucleotidase (UMP) (NTD2), EC 3.1.3.5
   H2O + UMP => Phosphate + Uridine  (cytosol)
   Genes: WP_090705510.1 or WP_090706324.1 or WP_090706947.1

26. Uridine kinase  ATPUridine (URIK1), EC 2.7.1.48
   ATP + Uridine => ADP + H+ + UMP  (cytosol)
   Genes: WP_090705105.1

27. UMP kinase (UMPK), EC 2.7.4.4
   ATP + UMP <=> ADP + UDP  (cytosol)
   Genes: WP_090701084.1 or WP_090702642.1

28. Uridine kinase (GTP:Uridine) (URIK2), EC 2.7.1.48
   GTP + Uridine => GDP + H+ + UMP  (cytosol)
   Genes: WP_090705105.1

29. Ap4A synthetase (AP4AS), EC 2.7.7
   2 ATP + H+ => P1,P4-Bis(5'-adenosyl) tetraphosphate + Diphosphate  (cytosol)
   Genes: WP_090697658.1

30. Ap4A hydrolase (AP4AH), EC 3.6.1.41
   P1,P4-Bis(5'-adenosyl) tetraphosphate + H2O => 2 ADP + 2 H+  (cytosol)

31. ATP amine hydrolysis (spontaneous) (ATPHs), EC 3.5.4.18
   ATP + H+ + H2O => ITP + Ammonium  (cytosol)
   Genes: none (spontaneous)

32. Adentylate kinase (ITP) (ADK4)
   AMP + ITP <=> ADP + IDP  (cytosol)
   Genes: WP_090698600.1

33. Nucleoside-triphosphatase (ITP) (NTP10), EC 3.6.1.5
   H2O + ITP => H+ + IDP + Phosphate  (cytosol)
   Genes: WP_090699969.1

34. Nucleoside triphosphate pyrophosphorylase (itp) (NTPP9), EC 3.6.1.8
   H2O + ITP => H+ + IMP + Diphosphate  (cytosol)
   Genes: WP_090700347.1 or WP_090706036.1

35. Cytosine deaminase (CSND), EC 3.5.4.1
   Cytosine + H+ + H2O => Ammonium + Uracil  (cytosol)
   Genes: WP_090702516.1

36. Cytidylate kinase (CMP) (CYTK1), EC 2.7.4.25
   ATP + CMP <=> ADP + CDP  (cytosol)
   Genes: WP_090701084.1

37. Nucleoside-diphosphate kinase (ATP:CDP) (NDPK3), EC 2.7.4.6
   ATP + CDP <=> ADP + CTP  (cytosol)
   Genes: WP_090706009.1

38. Nucleoside-triphosphatase (CTP) (NTP5), EC 3.6.1.5
   CTP + H2O => CDP + H+ + Phosphate  (cytosol)
   Genes: WP_090699969.1

39. Pyruvate kinase(4) (PYK4), EC 2.7.1.40
   CDP + H+ + Phosphoenolpyruvate => CTP + Pyruvate  (cytosol)
   Genes: WP_090702821.1

40. Nucleoside triphosphate pyrophosphorylase (ctp) (NTPP4), EC 3.6.1.8
   CTP + H2O => CMP + H+ + Diphosphate  (cytosol)
   Genes: WP_090700347.1

41. Ribonucleoside-diphosphate reductase (CDP) (RNDR3), EC 1.17.4.1
   CDP + Reduced thioredoxin => DCDP + H2O + Oxidized thioredoxin  (cytosol)
   Genes: WP_090700793.1 or WP_090702825.1

42. Cytidylate kinase (dCMP) (CYTK2), EC 2.7.4.25
   ATP + DCMP <=> ADP + DCDP  (cytosol)
   Genes: WP_090701084.1

43. Nucleoside-diphosphate kinase (ATP:dCDP) (NDPK7), EC 2.7.4.6
   ATP + DCDP <=> ADP + DCTP  (cytosol)
   Genes: WP_090706009.1

44. DCTP deaminase (DCTPD), EC 3.5.4.13
   DCTP + H+ + H2O => DUTP + Ammonium  (cytosol)
   Genes: WP_090705463.1

45. DUTP diphosphatase (DUTPDP), EC 3.6.1.23
   DUTP + H2O => DUMP + H+ + Diphosphate  (cytosol)
   Genes: WP_090700223.1 or WP_090700347.1

46. 5'-nucleotidase (dUMP) (NTD1), EC 3.1.3.89
   DUMP + H2O => Deoxyuridine + Phosphate  (cytosol)
   Genes: WP_090705510.1 or WP_090706324.1 or WP_090706947.1

47. Deoxyuridine kinase (ATP:Deoxyuridine) (DURIK1), EC 2.7.1.21
   ATP + Deoxyuridine => ADP + DUMP + H+  (cytosol)
   Genes: WP_090704483.1

48. Thymidylate synthase (TMDS), EC 2.1.1.45
   DUMP + 5,10-Methylenetetrahydrofolate => 7,8-Dihydrofolate + DTMP  (cytosol)
   Genes: WP_090701843.1

49. DTMP kinase (DTMPK), EC 2.7.4.9
   ATP + DTMP <=> ADP + DTDP  (cytosol)

50. Nucleoside-diphosphate kinase (ATP:dTDP) (NDPK4), EC 2.7.4.6
   ATP + DTDP <=> ADP + DTTP  (cytosol)
   Genes: WP_090706009.1

51. Nucleoside triphosphate pyrophosphorylase (dttp) (NTPP7), EC 3.6.1.19
   DTTP + H2O => DTMP + H+ + Diphosphate  (cytosol)
   Genes: WP_090700347.1

52. 5'-nucleotidase (dTMP) (NTD5), EC 3.1.3.89
   DTMP + H2O => Phosphate + Thymidine  (cytosol)
   Genes: WP_090705510.1 or WP_090706324.1 or WP_090706947.1

53. Thymidine kinase (ATP:thymidine) (TMDK1), EC 2.7.1.21
   ATP + Thymidine => ADP + DTMP + H+  (cytosol)
   Genes: WP_090704483.1

54. Uridylate kinase (dUMP) (URIDK2r), EC 2.7.4.9
   ATP + DUMP <=> ADP + DUDP  (cytosol)
   Genes: WP_090701084.1

55. Nucleoside-diphosphate kinase (ATP:dUDP) (NDPK6), EC 2.7.4.6
   ATP + DUDP <=> ADP + DUTP  (cytosol)
   Genes: WP_090706009.1

56. Nucleoside triphosphate pyrophosphorylase (dctp) (NTPP3), EC 3.6.1.65
   DCTP + H2O => DCMP + H+ + Diphosphate  (cytosol)
   Genes: WP_090700347.1

57. 5'-nucleotidase (dCMP) (NTD3), EC 3.1.3.89
   DCMP + H2O => Deoxycytidine + Phosphate  (cytosol)
   Genes: WP_090705510.1 or WP_090706324.1

58. Deoxycytidine deaminase (DCYTD), EC 3.5.4.5
   Deoxycytidine + H+ + H2O => Deoxyuridine + Ammonium  (cytosol)
   Genes: WP_090707154.1

59. Diguanylate cyclase (DGUNC)
   2 GTP => 2 Diphosphate + Cyclic diguanosine monophosphate  (cytosol)
   Genes: WP_090698060.1 or WP_090702435.1 or WP_090703798.1 or WP_090705857.1 or WP_090706463.1

60. GTP amine hydrolysis (spontaneous) (GTPHs)
   GTP + H+ + H2O => Ammonium + XTP  (cytosol)
   Genes: none (spontaneous)

61. Nucleoside triphosphate pyrophosphorylase (xtp) (NTPP11), EC 3.6.1.66
   H2O + XTP => H+ + Diphosphate + Xanthosine 5'-phosphate  (cytosol)
   Genes: WP_090706036.1

62. 5'-nucleotidase (XMP) (NTD10), EC 3.1.3.5
   H2O + Xanthosine 5'-phosphate => Phosphate + Xanthosine  (cytosol)
   Genes: WP_090705510.1 or WP_090706324.1

63. Linear diguanylate phosphodiesterase (LDGUNPD)
   H2O + 5-Phosphoguanylyl(3->5)guanosine => 2 GMP + H+  (cytosol)

64. Nucleoside-diphosphate kinase (ATP:GDP) (NDPK1), EC 2.7.4.6
   ATP + GDP <=> ADP + GTP  (cytosol)
   Genes: WP_090706009.1

65. Nucleoside-diphosphate kinase (ATP:UDP) (NDPK2), EC 2.7.4.6
   ATP + UDP <=> ADP + UTP  (cytosol)
   Genes: WP_090706009.1

66. Nucleoside triphosphate pyrophosphorylase (utp) (NTPP8), EC 3.6.1.8
   H2O + UTP => H+ + Diphosphate + UMP  (cytosol)
   Genes: WP_090700347.1

67. Nicotinate-nucleotide adenylyltransferase (NNATr), EC 2.7.7.18
   ATP + H+ + Nicotinate D-ribonucleotide <=> Deamino-NAD+ + Diphosphate  (cytosol)
   Genes: WP_090702794.1

68. 5'-nucleotidase (CMP) (NTD4), EC 3.1.3.91
   CMP + H2O => Cytidine + Phosphate  (cytosol)
   Genes: WP_090705510.1 or WP_090706324.1

69. Cytidine deaminase (CYTD), EC 3.5.4.5
   Cytidine + H+ + H2O => Ammonium + Uridine  (cytosol)
   Genes: WP_090707154.1

70. ATP:cytidine 5'-phosphotransferase (CYTDK1), EC 2.7.1.48
   ATP + Cytidine => ADP + CMP + H+  (cytosol)
   Genes: WP_090705105.1

71. Cytidine kinase (GTP) (CYTDK2), EC 2.7.1.48
   Cytidine + GTP => CMP + GDP + H+  (cytosol)
   Genes: WP_090705105.1

72. 5'-nucleotidase (AMP) (NTD7), EC 3.1.3.5
   AMP + H2O => Adenosine + Phosphate  (cytosol)
   Genes: WP_090705510.1 or WP_090706324.1

73. Adenosine kinase (ADNK1), EC 2.7.1.74
   Adenosine + ATP => ADP + AMP + H+  (cytosol)
   Genes: WP_090697967.1 or WP_090698600.1 or WP_090705744.1

74. Nucleoside-triphosphatase (GTP) (NTP3), EC 3.6.5.6
   GTP + H2O => GDP + H+ + Phosphate  (cytosol)
   Genes: WP_090699969.1

75. Nucleoside triphosphate pyrophosphorylase (gtp) (NTPP2), EC 3.6.1.8
   GTP + H2O => GMP + H+ + Diphosphate  (cytosol)
   Genes: WP_090700347.1 or WP_090705312.1

76. Nucleoside triphosphate pyrophosphorylase (atp) (NTPP6), EC 3.6.1.8
   ATP + H2O => AMP + H+ + Diphosphate  (cytosol)
   Genes: WP_090700347.1

77. Pyruvate kinase(2) (PYK2), EC 2.7.1.40
   H+ + Phosphoenolpyruvate + UDP => Pyruvate + UTP  (cytosol)
   Genes: WP_090702821.1

78. Pyruvate kinase(3) (PYK3), EC 2.7.1.40
   GDP + H+ + Phosphoenolpyruvate => GTP + Pyruvate  (cytosol)
   Genes: WP_090702821.1

79. Ribonucleoside-diphosphate reductase (ADP) (RNDR1), EC 1.17.4.1
   ADP + Reduced thioredoxin => DADP + H2O + Oxidized thioredoxin  (cytosol)
   Genes: WP_090700793.1 or WP_090702825.1

80. Deoxyadenylate kinase (DADK), EC 2.7.4.3
   ATP + DAMP <=> ADP + DADP  (cytosol)
   Genes: WP_090698600.1 or WP_090700847.1

81. Nucleoside-diphosphate kinase (ATP:dADP) (NDPK8), EC 2.7.4.6
   ATP + DADP <=> ADP + DATP  (cytosol)
   Genes: WP_090706009.1

82. DATP amine hydrolysis (spontaneous) (DATPHs)
   DATP + H+ + H2O => DITP + Ammonium  (cytosol)
   Genes: none (spontaneous)

83. Nucleoside triphosphate pyrophosphorylase (ditp) (NTPP10), EC 3.6.1.66
   DITP + H2O => DIMP + H+ + Diphosphate  (cytosol)
   Genes: WP_090700347.1 or WP_090706036.1

84. 5'-nucleotidase (dIMP) (NTD12)
   DIMP + H2O => Deoxyinosine + Phosphate  (cytosol)

85. Nucleoside triphosphate pyrophosphorylase (datp) (NTPP5), EC 3.6.1.19
   DATP + H2O => DAMP + H+ + Diphosphate  (cytosol)
   Genes: WP_090700347.1

86. 5'-nucleotidase (dAMP) (NTD6), EC 3.1.3.89
   DAMP + H2O => Deoxyadenosine + Phosphate  (cytosol)
   Genes: WP_090705510.1 or WP_090706324.1

87. Ribonucleoside-diphosphate reductase (GDP) (RNDR2), EC 1.17.4.1
   GDP + Reduced thioredoxin => DGDP + H2O + Oxidized thioredoxin  (cytosol)
   Genes: WP_090700793.1 or WP_090702825.1

88. Deoxyguanylate kinase (dGMP:ATP) (DGK1), EC 2.7.4.8
   ATP + DGMP <=> ADP + DGDP  (cytosol)
   Genes: WP_090702798.1

89. Nucleoside-diphosphate kinase (ATP:dGDP) (NDPK5), EC 2.7.4.6
   ATP + DGDP <=> ADP + DGTP  (cytosol)
   Genes: WP_090706009.1

90. Nucleoside triphosphate pyrophosphorylase (dgtp) (NTPP1), EC 3.6.1.19
   DGTP + H2O => DGMP + H+ + Diphosphate  (cytosol)
   Genes: WP_090700347.1 or WP_090705312.1

91. 5'-nucleotidase (dGMP) (NTD8), EC 3.1.3.89
   DGMP + H2O => Deoxyguanosine + Phosphate  (cytosol)
   Genes: WP_090705510.1 or WP_090706324.1

92. Ribonucleoside-diphosphate reductase (UDP) (RNDR4), EC 1.17.4.1
   Reduced thioredoxin + UDP => DUDP + H2O + Oxidized thioredoxin  (cytosol)
   Genes: WP_090700793.1 or WP_090702825.1